Organism: Morchella conica CCBAS932. Proteins placed by automatic annotation (unreviewed entries).

Sub-pathway: (R)-lactate from methylglyoxal
Step 1 of 2: lactoylglutathione lyase (EC 4.4.1.5). Genes: P167DRAFT_539256 (A0A3N4KGJ6)
  (R)-S-lactoylglutathione = methylglyoxal + glutathione [RHEA:19069]
Step 2 of 2: hydroxyacylglutathione hydrolase (EC 3.1.2.6). Genes: P167DRAFT_486200 (A0A3N4KWH0)
  an S-(2-hydroxyacyl)glutathione + H2O = a 2-hydroxy carboxylate + glutathione + H(+) [RHEA:21864]

Pathway: methylglyoxal degradation (secondary metabolite metabolism) in Morchella conica CCBAS932.
